# External stimuli response > pathogen > defense mechanisms > systemic acquired resistance (SAR) > pipecolic acid metabolism > aminotransferase (ALD1)

Organism: Lotus japonicus
Source: MapMan bin assignment (MapMan store resource 543)

Genes assigned to this bin (1):
- lotjagi6g1v0354600

Identifier: 26.9.3.1.5.1
Parent bin: External stimuli response > pathogen > defense mechanisms > systemic acquired resistance (SAR) > pipecolic acid metabolism
